Organism: Fragaria vesca
Source: MapMan bin assignment (PLAZA 5.0)

Genes assigned to this bin (1):
- FvH4_1g01540

MapMan bin: Protein biosynthesis > organelle machinery > mitochondrial ribosome > small ribosomal subunit proteome > component mtRPS6
Identifier: 17.7.1.2.5
Parent bin: Protein biosynthesis > organelle machinery > mitochondrial ribosome > small ribosomal subunit proteome
